# Vesicle trafficking > retrograde trafficking > vesicle tethering > COG tethering complex > component COG8

Organism: Arabidopsis thaliana
Source: MapMan bin assignment (MapMan store resource 532)

Genes assigned to this bin (1):
- AT5G11980 (conserved oligomeric Golgi complex component-related / COG complex component-like protein)

Identifier: 22.2.3.1.8
Parent bin: Vesicle trafficking > retrograde trafficking > vesicle tethering > COG tethering complex
